Protein glycosylation in Streptomyces phaeolivaceus

Class: Protein modification. Proteins placed by automatic annotation (unreviewed entries).

Other members. Genes: F9278_19375 (A0A5P8K4P4), F9278_04500 (A0A5P8KH91)
